Clusters of the STRING functional association network
Organism: Zea mays

Pectinesterase inhibitor activity, and F-box associated interaction domain: A0A1D6KR50, A0A1D6N5J3, A0A1D6N5J4, B4FAV8_MAIZE, C0PHS9_MAIZE
Mixed, incl. Thymidylate kinase-like domain, and EF hand: LOC103630397, A0A1D6EL56, A0A1D6IWK6, A0A1D6JYE0, Pme1, K7UC90_MAIZE
Mixed, incl. Amidohydrolase, and Glycosyl hydrolase family 10: GRAS17, A0A1D6DU63, A0A1D6E2G9, LOC100284479, A0A1D6EFG0, Cl37059_1, A0A1D6H4M1, LOC103632224, A0A1D6JVR9, LOC103644020, A0A1D6PFL2, A0A1D6PI47, A0A1D6PI50, A0A1D6QEG0, Xyl1, B4F861_MAIZE, Cl11409_1a, B4FQ26_MAIZE, B4FUS9_MAIZE, B4G0F2_MAIZE, B6T417_MAIZE, C0HFM5_MAIZE, Pco098114(672), K7TJG7_MAIZE, K7UF05_MAIZE
Glycosyl hydrolase family 10, and Amidohydrolase: GRAS17, A0A1D6E2G9, LOC100284479, A0A1D6EFG0, A0A1D6H4M1, LOC103632224, A0A1D6JVR9, A0A1D6PI47, A0A1D6PI50, A0A1D6QEG0, Xyl1, B4F861_MAIZE, B4FUS9_MAIZE, C0HFM5_MAIZE, K7TJG7_MAIZE, K7UF05_MAIZE
Glycosyl hydrolase family 10, and IAA-Ala conjugate hydrolase activity: GRAS17, LOC103632224, A0A1D6JVR9, A0A1D6PI47, A0A1D6QEG0, Xyl1, B4F861_MAIZE, B4FUS9_MAIZE, C0HFM5_MAIZE, K7TJG7_MAIZE, K7UF05_MAIZE
IAA-Ala conjugate hydrolase activity, and endo-1,4-beta-xylanase activity: GRAS17, A0A1D6JVR9, A0A1D6PI47, B4FUS9_MAIZE, C0HFM5_MAIZE, K7TJG7_MAIZE
Glycosyl hydrolase family 10, and Pepsin-like domain: LOC103632224, A0A1D6QEG0, Xyl1, B4F861_MAIZE, K7UF05_MAIZE
Amidohydrolase, and G protein activity: A0A1D6DU63, LOC103644020, A0A1D6PFL2, B4FQ26_MAIZE, B6T417_MAIZE, Pco098114(672)
Mixed, incl. Pectinacetylesterase/NOTUM, and Glycosyl hydrolases family 38, C-terminal beta sandwich domain: A0A1D6F5T1, LOC103636409, A0A1D6G8Z3, A0A1D6GDU0, LOC100273173, A0A1D6HEQ2, Pco101414, A0A1D6I8M5, A0A1D6IXV8, A0A1D6KIP9, A0A1D6LF04, A0A1D6M7J2, A0A1D6MK53, LOC103649870, A0A1D6MS67, A0A1D6MZZ9, A0A1D6N7Y8, A0A1D6NHS9, A0A1D6NME3, A0A1D6P731, A0A1D6PHJ8, Pco091441, B4FVG6_MAIZE, C0P791_MAIZE, K7VC42_MAIZE, K7VY73_MAIZE
Mixed, incl. Pectinacetylesterase/NOTUM, and Glycosyl hydrolases family 38, C-terminal beta sandwich domain: A0A1D6F5T1, LOC103636409, LOC100273173, A0A1D6HEQ2, Pco101414, A0A1D6I8M5, A0A1D6IXV8, A0A1D6KIP9, A0A1D6LF04, A0A1D6M7J2, A0A1D6MK53, LOC103649870, A0A1D6MS67, A0A1D6MZZ9, A0A1D6NHS9, A0A1D6NME3, A0A1D6P731, A0A1D6PHJ8, Pco091441, B4FVG6_MAIZE, K7VY73_MAIZE
Pectinacetylesterase/NOTUM, and Glycosyl hydrolases family 38, C-terminal beta sandwich domain: A0A1D6F5T1, LOC100273173, Pco101414, A0A1D6IXV8, A0A1D6M7J2, LOC103649870, A0A1D6MS67, A0A1D6MZZ9, A0A1D6NHS9, A0A1D6PHJ8, Pco091441, K7VY73_MAIZE
Pectinacetylesterase/NOTUM, and UDP-glycosyltransferase family, conserved site: Pco101414, A0A1D6M7J2, LOC103649870, A0A1D6NHS9, A0A1D6PHJ8, K7VY73_MAIZE
Pectinacetylesterase/NOTUM, and GTP binding domain: A0A1D6I8M5, A0A1D6KIP9, A0A1D6LF04, A0A1D6NME3, A0A1D6P731, B4FVG6_MAIZE
Mixed, incl. Developmentally regulated GTP-binding protein, and Response to amino acid starvation: LOC100382096, LOC103632020, A0A1D6JPN4, A0A1D6K3R3, A0A1D6L2K8, A0A1D6MNC3, A0A1D6N7Q5, A0A1D6NML1, A0A1D6PLR6, A0A1D6QT91, A0A1D6QT92, B6SP43_MAIZE, B6TI04_MAIZE, B6TXU4_MAIZE
Histone demethylase JHDM2-like, and Parallel beta-helix repeat: Cl27973_1, A0A1D6P527, A0A1D6P5P6, Pco064986a, Cl17097_1
Pre-mRNA-splicing factor 38, and KH domain containing protein RIK/BLOM7: A0A1D6FBF6, A0A1D6G3K9, A0A1D6GP11, A0A1D6II56, A0A1D6JT33, A0A1D6KU37, A0A1D6LZG7, Si606063g10, B6SZN5_MAIZE, K7VYM8_MAIZE, RIK_MAIZE
KH domain containing protein RIK/BLOM7, and Polygalacturonase activity: A0A1D6II56, A0A1D6JT33, B6SZN5_MAIZE, K7VYM8_MAIZE, RIK_MAIZE
Developmentally regulated GTP-binding protein, and GIR2-like: A0A1D6JPN4, A0A1D6K3R3, A0A1D6N7Q5, A0A1D6NML1, A0A1D6PLR6
Mixed, incl. ABC transporter A, and Domain of unknown function DUF569: LOC103647148, A0A1D6ER70, A0A1D6FYY0, Pco079656, A0A1D6G5X3, LOC103625954, LOC100284125, LOC103627003, A0A1D6H744, A0A1D6H745, A0A1D6H8Q0, A0A1D6HUW1, A0A1D6I292, LOC103632635, A0A1D6I4Y9, A0A1D6IJP2, A0A1D6KIH7, A0A1D6KIX1, A0A1D6L823, LOC103629799, A0A1D6M7N1, LOC103649832, A0A1D6N7W7, A0A1D6NLW7, A0A1D6NLW8, LOC103652783, A0A1D6Q0P9, A0A1D6Q0Q1, A0A1D6QQK9, Endo1, B4FEI7_MAIZE, AN110, Pco130400b, Gpm399a, B6TZ09_MAIZE, K7U311_MAIZE, HAK13, K7UX86_MAIZE, K7UYD1_MAIZE, K7V8P1_MAIZE, K7VTQ5_MAIZE, MFS14-2
Mixed, incl. ABC transporter A, and ATP-binding cassette transporter, PDR-like subfamily G, domain 1: LOC103647148, A0A1D6FYY0, Pco079656, A0A1D6G5X3, LOC103625954, LOC100284125, LOC103627003, A0A1D6H744, A0A1D6H745, A0A1D6I292, LOC103632635, A0A1D6I4Y9, A0A1D6IJP2, A0A1D6KIX1, LOC103629799, LOC103649832, A0A1D6N7W7, A0A1D6NLW7, A0A1D6NLW8, LOC103652783, A0A1D6Q0P9, A0A1D6Q0Q1, A0A1D6QQK9, Endo1, AN110, Pco130400b, B6TZ09_MAIZE, K7U311_MAIZE, HAK13, K7UX86_MAIZE, K7UYD1_MAIZE, K7V8P1_MAIZE, K7VTQ5_MAIZE, MFS14-2
Mixed, incl. ABC transporter A, and ATP-binding cassette transporter, PDR-like subfamily G, domain 1: LOC103647148, A0A1D6FYY0, Pco079656, LOC103625954, LOC103627003, A0A1D6H744, A0A1D6H745, A0A1D6I292, LOC103632635, A0A1D6I4Y9, A0A1D6IJP2, A0A1D6KIX1, LOC103629799, A0A1D6N7W7, A0A1D6NLW7, A0A1D6NLW8, LOC103652783, A0A1D6Q0P9, A0A1D6Q0Q1, A0A1D6QQK9, B6TZ09_MAIZE, HAK13, K7UX86_MAIZE, K7V8P1_MAIZE, MFS14-2
ABC transporter A, and ATP-binding cassette transporter, PDR-like subfamily G, domain 1: A0A1D6FYY0, LOC103627003, A0A1D6H744, A0A1D6H745, A0A1D6I292, LOC103632635, A0A1D6KIX1, LOC103629799, A0A1D6NLW7, A0A1D6NLW8, LOC103652783, A0A1D6Q0P9, A0A1D6Q0Q1, A0A1D6QQK9, B6TZ09_MAIZE, K7UX86_MAIZE, MFS14-2
ATP-binding cassette transporter, PDR-like subfamily G, domain 1, and ABC transporter A: A0A1D6FYY0, A0A1D6H744, A0A1D6H745, A0A1D6I292, A0A1D6KIX1, A0A1D6NLW7, LOC103652783, A0A1D6Q0Q1, B6TZ09_MAIZE, K7UX86_MAIZE, MFS14-2
Mixed, incl. ABC transporter A, and NAF domain: A0A1D6KIX1, A0A1D6Q0Q1, B6TZ09_MAIZE, K7UX86_MAIZE, MFS14-2
ATP-binding cassette transporter, PDR-like subfamily G, domain 1, and ABC transporter A: A0A1D6FYY0, A0A1D6H744, A0A1D6H745, A0A1D6I292, LOC103652783
Mixed, incl. Paraneoplastic encephalomyelitis antigen, and Aspartyl esterase: Pco079656, LOC103625954, A0A1D6I4Y9, A0A1D6IJP2, A0A1D6N7W7, K7V8P1_MAIZE
Zinc finger protein GIS3/ZFP5/ZFP6, and (Uracil-5)-methyltransferase family: A0A1D6G5X3, LOC103649832, Endo1, AN110, K7UYD1_MAIZE
Domain of unknown function DUF569: A0A1D6H8Q0, A0A1D6KIH7, A0A1D6L823, B4FEI7_MAIZE, Gpm399a
Mixed, incl. G patch domain-containing protein 11, and HIT-like domain: A0A1D6EHS5, A0A1D6EY19, A0A1D6F4F7, A0A1D6F8K0, A0A1D6GUF1, A0A1D6HAE4, A0A1D6HCT0, A0A1D6HS21, A0A1D6HWV4, A0A1D6JB03, A0A1D6LGW0, A0A1D6N928, A0A1D6NEG9, Si605018e07b, A0A1D6P2V4, Si486017b03, APE1, B4FA30_MAIZE, B6SJ00_MAIZE, B6SNR4_MAIZE, B6T191_MAIZE, CSPLI_MAIZE, Cl29192_1, C0HIT1_MAIZE, K7TGD2_MAIZE, K7W0N3_MAIZE
Mixed, incl. HIT-like domain, and Transcriptional Coactivator p15 (PC4): A0A1D6HAE4, A0A1D6HS21, A0A1D6LGW0, A0A1D6N928, A0A1D6NEG9, Si605018e07b, Si486017b03, APE1, B6SJ00_MAIZE, B6T191_MAIZE, Cl29192_1, C0HIT1_MAIZE, K7TGD2_MAIZE, K7W0N3_MAIZE
HIT-like domain, and Surfactant metabolism: A0A1D6HS21, A0A1D6LGW0, A0A1D6N928, Si605018e07b, Si486017b03, K7TGD2_MAIZE
Transcriptional Coactivator p15 (PC4), and Translation machinery associated TMA7: A0A1D6HAE4, A0A1D6NEG9, B6SJ00_MAIZE, B6T191_MAIZE, K7W0N3_MAIZE
G patch domain-containing protein 11, and HIT-like domain: A0A1D6EHS5, A0A1D6EY19, A0A1D6F4F7, A0A1D6GUF1, A0A1D6HCT0, A0A1D6JB03, A0A1D6P2V4, B4FA30_MAIZE, B6SNR4_MAIZE, CSPLI_MAIZE
Mixed, incl. This family is found at the very C-terminus of proteins that carry a G-patch domain SM00443. The domain is short and cysteine-rich ., and HIT-like domain: A0A1D6GUF1, A0A1D6JB03, A0A1D6P2V4, B6SNR4_MAIZE, CSPLI_MAIZE
Mixed, incl. Mitochondrial transcription, and ATPase family AAA domain-containing protein 3, N-terminal: Nfd102, A0A1D6ED93, A0A1D6EUL6, LOC100192593, A0A1D6F789, A0A1D6GBH7, A0A1D6GPN4, A0A1D6HGR1, A0A1D6HHL9, A0A1D6HXQ7, BZIP7, A0A1D6I8X5, Rpot1, A0A1D6IUV6, A0A1D6JEL7, A0A1D6KEL6, Si707074g06, A0A1D6L678, A0A1D6LG76, A0A1D6LIV7, A0A1D6MCG2, A0A1D6MTG1, A0A1D6N475, A0A1D6N8Y0, A0A1D6N946, A0A1D6NLF9, A0A1D6NX96, A0A1D6P1U4, Rpo2, A0A1D6Q6U2, Si946027f07, B4FJP1_MAIZE, B4FNV9_MAIZE, bZIP91, Pco097463(73), B6SQ48_MAIZE, C0P856_MAIZE, BZIP76, MYB139, K7U3H3_MAIZE, bZIP77, AZS22-16, TPT, cc6, orf193-a2, orf107-d, orf417, orf152, orf1159, orf104-a, M17
Mixed, incl. Mitochondrial transcription, and High mobility group protein HMGB, plant: Nfd102, A0A1D6ED93, A0A1D6EUL6, LOC100192593, A0A1D6F789, A0A1D6GPN4, A0A1D6HHL9, BZIP7, A0A1D6I8X5, Rpot1, A0A1D6IUV6, A0A1D6JEL7, A0A1D6KEL6, Si707074g06, A0A1D6L678, A0A1D6LG76, A0A1D6MCG2, A0A1D6MTG1, A0A1D6N8Y0, A0A1D6N946, A0A1D6NLF9, A0A1D6NX96, A0A1D6P1U4, Rpo2, A0A1D6Q6U2, B4FJP1_MAIZE, B4FNV9_MAIZE, bZIP91, Pco097463(73), C0P856_MAIZE, BZIP76, MYB139, bZIP77, AZS22-16, cc6, orf193-a2, orf107-d, orf417, orf152, orf1159, orf104-a, M17
Mitochondrial transcription, and Ribosomal RNA adenine dimethylase: A0A1D6ED93, A0A1D6EUL6, LOC100192593, A0A1D6F789, A0A1D6GPN4, A0A1D6HHL9, A0A1D6I8X5, Rpot1, A0A1D6IUV6, A0A1D6JEL7, A0A1D6KEL6, A0A1D6L678, A0A1D6LG76, A0A1D6MCG2, A0A1D6MTG1, A0A1D6N8Y0, A0A1D6N946, A0A1D6NLF9, A0A1D6NX96, A0A1D6P1U4, Rpo2, B4FJP1_MAIZE, C0P856_MAIZE, cc6, orf193-a2, orf107-d, orf417, orf152, orf1159, orf104-a
Response to amino acid starvation, and ABC-transporter extension domain: LOC100382096, A0A1D6MNC3, A0A1D6QT91, A0A1D6QT92, B6SP43_MAIZE
Mitochondrial transcription: A0A1D6ED93, LOC100192593, A0A1D6GPN4, A0A1D6I8X5, Rpot1, A0A1D6IUV6, A0A1D6JEL7, A0A1D6KEL6, A0A1D6L678, A0A1D6LG76, A0A1D6MCG2, A0A1D6MTG1, A0A1D6N8Y0, A0A1D6N946, A0A1D6NLF9, A0A1D6NX96, A0A1D6P1U4, Rpo2, orf193-a2, orf107-d, orf417, orf1159
DNA-directed RNA polymerase, phage-type: LOC100192593, A0A1D6GPN4, A0A1D6I8X5, Rpot1, A0A1D6IUV6, A0A1D6JEL7, A0A1D6KEL6, A0A1D6L678, A0A1D6LG76, A0A1D6N8Y0, A0A1D6N946, A0A1D6NLF9, A0A1D6NX96, Rpo2, orf417
